One subsystem of EMBL GEMs Amycolatopsis benzoatilytica AK 16 65, a genome-scale metabolic model of Amycolatopsis benzoatilytica AK 16 65: 58 reactions and 1 gene.
The model file names no subsystems; reactions are grouped by the subsystem or pathway that their identifiers have in BiGG, VMH, KEGG or MetaCyc, so a group may be only a fragment of its pathway.

reaction | equation | compartment | EC | gene rule | PMID
3 hydroxyphenylacetic acid transport via diffusion extracellular to periplasm | 3 Hydroxyphenylacetic acid [extracellular space] ⇌ 3 Hydroxyphenylacetic acid [periplasm] | several | - | WP_020663753.1 | -
4-aminobutyrate transport via diffusion (extracellular to periplasm) | 4-Aminobutanoate [extracellular space] ⇌ 4-Aminobutanoate [periplasm] | several | - | - | -
N-Acetyl-D-glucosamine transport via diffusion (extracellular to periplasm) | N-Acetyl-D-glucosamine [extracellular space] ⇌ N-Acetyl-D-glucosamine [periplasm] | several | - | - | -
Agmatine transport via diffusion (extracellular to periplasm) | Agmatine [extracellular space] ⇌ Agmatine [periplasm] | several | - | - | -
Alpha-ketoglutarate transport via diffusion (extracellular to periplasm) | 2-Oxoglutarate [extracellular space] ⇌ 2-Oxoglutarate [periplasm] | several | - | - | -
L-alanine transport via diffusion (extracellular to periplasm) | L-Alanine [extracellular space] ⇌ L-Alanine [periplasm] | several | - | - | -
AMP transport via diffusion (extracellular to periplasm) | AMP [extracellular space] ⇌ AMP [periplasm] | several | - | - | -
Beta-alanine transport via diffusion (extracellular to periplasm) | Beta-Alanine [extracellular space] ⇌ Beta-Alanine [periplasm] | several | - | - | -
Butanesulfonate transport via diffusion (extracellular to periplasm) | Butanesulfonate [extracellular space] ⇌ Butanesulfonate [periplasm] | several | - | - | -
Calcium (Ca+2) transport via diffusion (extracellular to periplasm) | Calcium [extracellular space] ⇌ Calcium [periplasm] | several | 3.6.3.8 | - | -
Cadmium (Cd+2) transport via diffusion (extracellular to periplasm) | Cadmium [extracellular space] ⇌ Cadmium [periplasm] | several | - | - | -
Choline transport via diffusion (extracellular to periplasm) | Choline [extracellular space] ⇌ Choline [periplasm] | several | - | - | -
Citrate transport via diffusion (extracellular to periplasm) | Citrate [extracellular space] ⇌ Citrate [periplasm] | several | - | - | -
Cellobiose transport transport via diffusion extracellular to periplasm | Cellobiose [extracellular space] ⇌ Cellobiose [periplasm] | several | - | WP_020663753.1 | -
Cellobiose transport via permease | Cellobiose [periplasm] → Cellobiose [cytosol] | several | - | - | -
CMP transport via diffusion (extracellular to periplasm) | CMP [extracellular space] ⇌ CMP [periplasm] | several | - | - | -
L-carnitine transport via diffusion (extracellular to periplasm) | L-Carnitine [extracellular space] ⇌ L-Carnitine [periplasm] | several | - | - | -
DAMP transport via diffusion (extracellular to periplasm) | DAMP [extracellular space] ⇌ DAMP [periplasm] | several | - | - | -
D-arabinose transport via diffusion (extracellular to periplasm) | D Arabinose [extracellular space] ⇌ D Arabinose [periplasm] | several | - | WP_020663753.1 | -
Decanoate transport via diffusion (extracellular to periplasm) | Decanoate (n-C10:0) [extracellular space] ⇌ Decanoate (n-C10:0) [periplasm] | several | - | - | -
DCMP transport via diffusion (extracellular to periplasm) | DCMP [extracellular space] ⇌ DCMP [periplasm] | several | - | - | -
DGMP transport via diffusion (extracellular to periplasm) | DGMP [extracellular space] ⇌ DGMP [periplasm] | several | - | - | -
Deoxyguanosine transport via diffusion (extracellular to periplasm) | Deoxyguanosine [extracellular space] ⇌ Deoxyguanosine [periplasm] | several | - | - | -
D-serine transport via diffusion (extracellular to periplasm) | D-Serine [extracellular space] ⇌ D-Serine [periplasm] | several | - | - | -
DTMP transport via diffusion (extracellular to periplasm) | DTMP [extracellular space] ⇌ DTMP [periplasm] | several | - | - | -
Ethanesulfonate transport via diffusion (extracellular to periplasm) | Ethanesulfonate [extracellular space] ⇌ Ethanesulfonate [periplasm] | several | - | - | -
Iron (II) transport via diffusion (extracellular to periplasm) | Fe2+ [extracellular space] ⇌ Fe2+ [periplasm] | several | - | - | -
Ferrioxamine B transport via diffusion extracellular to periplasm | Ferrioxamine-B [extracellular space] ⇌ Ferrioxamine-B [periplasm] | several | - | - | -
Glycerophoglycerol transport via diffusion (extracellular to periplasm) | Glycerophosphoglycerol [extracellular space] ⇌ Glycerophosphoglycerol [periplasm] | several | - | - | -
L-glutamine transport via diffusion (extracellular to periplasm) | L-Glutamine [extracellular space] ⇌ L-Glutamine [periplasm] | several | - | - | -
Glycine betaine transport via diffusion (extracellular to periplasm) | Glycine betaine [extracellular space] ⇌ Glycine betaine [periplasm] | several | - | - | -
Glycine transport via diffusion (extracellular to periplasm) | Glycine [extracellular space] ⇌ Glycine [periplasm] | several | - | - | -
GMP transport via diffusion (extracellular to periplasm) | GMP [extracellular space] ⇌ GMP [periplasm] | several | - | - | -
H2O transport via diffusion (extracellular to periplasm) | H2O [extracellular space] ⇌ H2O [periplasm] | several | - | none (spontaneous) | -
Citrate transport via diffusion extracellular to periplasm | Isocitrate [extracellular space] ⇌ Isocitrate [periplasm] | several | - | - | -
IMP transport via diffusion (extracellular to periplasm) | IMP [extracellular space] ⇌ IMP [periplasm] | several | - | - | -
Inositol transport via diffusion (extracellular to periplasm) | Myo-Inositol [extracellular space] ⇌ Myo-Inositol [periplasm] | several | - | - | -
Isethionate transport via diffusion (extracellular to periplasm) | Isethionic acid [extracellular space] ⇌ Isethionic acid [periplasm] | several | - | - | -
L-leucine transport via diffusion (extracellular to periplasm) | L-Leucine [extracellular space] ⇌ L-Leucine [periplasm] | several | - | - | -
Melibiose transport via diffusion (extracellular to periplasm) | Melibiose [extracellular space] ⇌ Melibiose [periplasm] | several | - | - | -
Magnesium (Mg+2) transport via diffusion (extracellular to periplasm) | Magnesium [extracellular space] ⇌ Magnesium [periplasm] | several | - | - | -
Ammonia transport via diffusion (extracellular to periplasm) | Ammonium [extracellular space] ⇌ Ammonium [periplasm] | several | - | none (spontaneous) | -
Nickel transport via diffusion (extracellular to periplasm) | Nickel [extracellular space] ⇌ Nickel [periplasm] | several | - | - | -
Octanoate transport via diffusion (extracellular to periplasm) | Octanoate (n-C8:0) [extracellular space] ⇌ Octanoate (n-C8:0) [periplasm] | several | - | - | -
L-phenylalanine transport via diffusion (extracellular to periplasm) | L-Phenylalanine [extracellular space] ⇌ L-Phenylalanine [periplasm] | several | - | - | -
Propionate transport via diffusion | Propionate (n-C3:0) [extracellular space] ⇌ Propionate (n-C3:0) [periplasm] | several | - | - | -
Phosphonate transport via diffusion (extracellular to periplasm) | Phosphonate [extracellular space] ⇌ Phosphonate [periplasm] | several | - | - | -
L-Prolinylglycine transport via diffusion (extracellular to periplasm) | L-Prolinylglycine [extracellular space] ⇌ L-Prolinylglycine [periplasm] | several | - | - | -
Ribose transport via diffusion (extracellular to periplasm) | D-Ribose [extracellular space] ⇌ D-Ribose [periplasm] | several | - | - | -
Salicin transport transport via diffusion extracellular to periplasm | Salicin [extracellular space] ⇌ Salicin [periplasm] | several | - | WP_020663753.1 | -
Shikimate transport via diffusion (extracellular to periplasm) | Shikimate [extracellular space] ⇌ Shikimate [periplasm] | several | - | - | -
Spermidine transport via diffusion (extracellular to periplasm) | Spermidine [extracellular space] ⇌ Spermidine [periplasm] | several | - | - | -
D-tartrate transport via diffusion (extracellular to periplasm) | D-tartrate [extracellular space] ⇌ D-tartrate [periplasm] | several | - | - | -
Taurine transport via diffusion (extracellular to periplasm) | Taurine [extracellular space] ⇌ Taurine [periplasm] | several | - | - | -
Thymidine transport via diffusion (extracellular to periplasm) | Thymidine [extracellular space] ⇌ Thymidine [periplasm] | several | - | - | -
L-tryptophan transport via diffusion (extracellular to periplasm) | L-Tryptophan [extracellular space] ⇌ L-Tryptophan [periplasm] | several | - | - | -
UMP transport via diffusion (extracellular to periplasm) | UMP [extracellular space] ⇌ UMP [periplasm] | several | - | - | -
XMP transport via diffusion (extracellular to periplasm) | Xanthosine 5'-phosphate [extracellular space] ⇌ Xanthosine 5'-phosphate [periplasm] | several | - | - | -

Subsystem: Transport, Outer Membrane Porin